L-threonine biosynthesis in Campylobacter gracilis RM3268

Class: Amino-acid biosynthesis. Proteins placed by automatic annotation (unreviewed entries).

Sub-pathway: L-threonine from L-aspartate
Step 1 of 5: aspartate kinase (EC 2.7.2.4). Genes: CAMGR0001_1976 (C8PLG7)
  L-aspartate + ATP = 4-phospho-L-aspartate + ADP [RHEA:23776]
Step 2 of 5: aspartate-semialdehyde dehydrogenase (EC 1.2.1.11). Genes: asd (CAMGR0001_2782, C8PKZ2)
  L-aspartate 4-semialdehyde + phosphate + NADP(+) = 4-phospho-L-aspartate + NADPH + H(+) [RHEA:24284]
Step 3 of 5: homoserine dehydrogenase (EC 1.1.1.3). Genes: CAMGR0001_2654 (C8PF13)
  L-homoserine + NADP(+) = L-aspartate 4-semialdehyde + NADPH + H(+) [RHEA:15761]
Step 4 of 5: homoserine kinase (EC 2.7.1.39). Genes: thrB (CAMGR0001_1624, C8PIG3)
  L-homoserine + ATP = O-phospho-L-homoserine + ADP + H(+) [RHEA:13985]
